Tetrahydrofolate biosynthesis in Flavobacterium rakeshii

Class: Cofactor biosynthesis. Proteins placed by automatic annotation (unreviewed entries).

Sub-pathway: 2-amino-4-hydroxy-6-hydroxymethyl-7,8-dihydropteridine diphosphate from 7,8-dihydroneopterin triphosphate
Step 3 of 4: dihydroneopterin aldolase (EC 4.1.2.25). Genes: folB (GN157_16035, A0A6N8HHK0)
  7,8-dihydroneopterin = 6-hydroxymethyl-7,8-dihydropterin + glycolaldehyde [RHEA:10540]

Sub-pathway: 7,8-dihydrofolate from 2-amino-4-hydroxy-6-hydroxymethyl-7,8-dihydropteridine diphosphate and 4-aminobenzoate
Step 1 of 2: dihydropteroate synthase (EC 2.5.1.15). Genes: folP (GN157_00775, A0A6N8H6T9)
  (7,8-dihydropterin-6-yl)methyl diphosphate + 4-aminobenzoate = 7,8-dihydropteroate + diphosphate [RHEA:19949]

Sub-pathway: 5,6,7,8-tetrahydrofolate from 7,8-dihydrofolate
Step 1 of 1: dihydrofolate reductase (EC 1.5.1.3). Genes: GN157_02880 (A0A6N8HAQ6)
  (6S)-5,6,7,8-tetrahydrofolate + NADP(+) = 7,8-dihydrofolate + NADPH + H(+) [RHEA:15009]

Not placed at a step:
Other members. Genes: folK (GN157_15320, A0A6N8HH62)
